N(7)-methylguanine-tRNA biosynthesis in Brevibacillus invocatus

Class: tRNA modification. Proteins placed by automatic annotation (unreviewed entries).

Member: tRNA (guanine(46)-N(7))-methyltransferase (EC 2.1.1.33). Genes: trmB (EDM52_08955, A0A3M8CH41)
  guanosine(46) in tRNA + S-adenosyl-L-methionine = N(7)-methylguanosine(46) in tRNA + S-adenosyl-L-homocysteine [RHEA:42708]
